Phosphatidylethanolamine biosynthesis in Burkholderia puraquae

Class: Phospholipid metabolism. Proteins placed by automatic annotation (unreviewed entries).

Sub-pathway: phosphatidylethanolamine from CDP-diacylglycerol
Step 2 of 2: phosphatidylserine decarboxylase (EC 4.1.1.65). Genes: psd (B7G54_28285, A0A1X1PA98)
  a 1,2-diacyl-sn-glycero-3-phospho-L-serine + H(+) = a 1,2-diacyl-sn-glycero-3-phosphoethanolamine + CO2 [RHEA:20828]
